Organism: Vibrio hangzhouensis. Proteins placed by automatic annotation (unreviewed entries).

Other members. Genes: SAMN04488244_102258 (A0A1H5TH65), SAMN04488244_102259 (A0A1H5TH97), SAMN04488244_102244 (A0A1H5THV6)

Pathway: Fe-Mo cofactor biosynthesis (cofactor biosynthesis) in Vibrio hangzhouensis.
